A KEGG organism pathway
Organism: Acromyrmex echinatior (Panamanian leafcutter ant) (Eukaryotes > Animals > Insects > Hymenoptera)
Genes are placed on KEGG's reference pathway by orthology. The organism may not use every step.

[Reaction sequence 1]
1. L-Tyrosine <=> 3-(4-Hydroxyphenyl)pyruvate. L-Tyrosine + 2-Oxoglutarate <=> 3-(4-Hydroxyphenyl)pyruvate + L-Glutamate (R00734, EC 2.6.1.1, 2.6.1.5). Catalysed by tyrosine aminotransferase: Tat (105153437); aspartate aminotransferase, cytoplasmic: Got1 (105148219); aspartate aminotransferase, mitochondrial: Got2 (105145903).
2. 3-(4-Hydroxyphenyl)pyruvate => Homogentisate. 3-(4-Hydroxyphenyl)pyruvate + Oxygen <=> Homogentisate + CO2 (R02521, EC 1.13.11.27). Catalysed by 4-hydroxyphenylpyruvate dioxygenase: Hpd (105144280).
3. Homogentisate => 4-Maleylacetoacetate. Homogentisate + Oxygen <=> 4-Maleylacetoacetate (R02519, EC 1.13.11.5). Catalysed by homogentisate 1,2-dioxygenase: hgo (105147217).
4. 4-Maleylacetoacetate <=> 4-Fumarylacetoacetate (R03181, EC 5.2.1.2). Catalysed by maleylacetoacetate isomerase: 105144755, 105144754.
5. 4-Fumarylacetoacetate => Acetoacetate + Fumarate. Acetoacetate + Fumarate <=> 4-Fumarylacetoacetate + H2O (R01364, EC 3.7.1.2). Catalysed by fumarylacetoacetase: Faa (105151329).

[Reaction sequence 2 (genes listed for only part of it)]
1. L-Tyrosine => 3,4-Dihydroxy-L-phenylalanine. Tetrahydrobiopterin + L-Tyrosine + Oxygen <=> 3,4-Dihydroxy-L-phenylalanine + Dihydrobiopterin + H2O (R01815, EC 1.14.16.2). Catalysed by tyrosine 3-monooxygenase: ple (105145056).
2. 3,4-Dihydroxy-L-phenylalanine => Dopamine. 3,4-Dihydroxy-L-phenylalanine <=> Dopamine + CO2 (R02080, EC 4.1.1.28). Catalysed by aromatic-L-amino-acid/L-tryptophan decarboxylase: 105152317, Ddc (105152328).
3. Dopamine => L-Noradrenaline. Dopamine + 2 Ascorbate + Oxygen <=> L-Noradrenaline + 2 Monodehydroascorbate + H2O (R02535, EC 1.14.17.1). Catalysed by dopamine beta-monooxygenase: Tbh (105145835).
4. L-Noradrenaline => L-Adrenaline. Reaction R02533. No gene is listed for this step.

[Further reactions]
* L-Tyrosine => Tyramine. L-Tyrosine <=> Tyramine + CO2 (R00736, EC 4.1.1.28). Catalysed by aromatic-L-amino-acid/L-tryptophan decarboxylase: 105152317, Ddc.
* 3,4-Dihydroxyphenylethyleneglycol <=> 3,4-Dihydroxymandelaldehyde. 3,4-Dihydroxyphenylethyleneglycol + NAD+ <=> 3,4-Dihydroxymandelaldehyde + NADH + H+ (R04880, EC 1.1.1.1). Catalysed by S-(hydroxymethyl)glutathione dehydrogenase / alcohol dehydrogenase: Fdh (105151776).

[Other genes on the map]
* 105150198: aromatic-L-amino-acid decarboxylase-like [K22329; EC 4.1.1.25]
* 105150199: aromatic-L-amino-acid decarboxylase-like isoform X1 [K22329; EC 4.1.1.25]

This pathway is Tyrosine metabolism - Acromyrmex echinatior (Panamanian leafcutter ant).
KEGG pathway aec00350
Class: Metabolism > Amino acid metabolism

[Modules complete in this genome]
* Tyrosine degradation, tyrosine => homogentisate (M00044)
